Propanoate degradation in Antrihabitans stalactiti

Class: Organic acid metabolism. Proteins placed by automatic annotation (unreviewed entries).

Member: aconitate hydratase (EC 4.2.1.3); 2-methylisocitrate dehydratase (EC 4.2.1.99). Genes: FGL95_00350 (A0A848K863)
  citrate = D-threo-isocitrate [RHEA:10336]
  (2S,3R)-3-hydroxybutane-1,2,3-tricarboxylate = 2-methyl-cis-aconitate + H2O [RHEA:17941]
Member: 2-methylisocitrate dehydratase (EC 4.2.1.99). Genes: leuC (FGL95_04975, A0A848KCF9)
  (2S,3R)-3-hydroxybutane-1,2,3-tricarboxylate = 2-methyl-cis-aconitate + H2O [RHEA:17941]
